Organism: Candidatus Ichthyocystis hellenicum. Proteins placed by automatic annotation (unreviewed entries).

Member: S-adenosylmethionine:tRNA ribosyltransferase-isomerase (EC 2.4.99.17). Genes: queA (Ark11_1214, A0A0S4M2K9)
  7-aminomethyl-7-carbaguanosine(34) in tRNA + S-adenosyl-L-methionine = epoxyqueuosine(34) in tRNA + adenine + L-methionine + 2 H(+) [RHEA:32155]

Pathway: tRNA-queuosine biosynthesis (trna modification) in Candidatus Ichthyocystis hellenicum.
